Pathway: Alanine, aspartate and glutamate metabolism - Aeromicrobium senzhongii
KEGG pathway asez00250
Organism: Aeromicrobium senzhongii (Prokaryotes > Bacteria > Actinomycetota > Aeromicrobium)
Projected from a reference pathway through KEGG orthologs, so not all of it need apply to this organism.
Class: Metabolism > Amino acid metabolism

GABA (gamma-Aminobutyrate) shunt (module M00027, partly present):
1) L-Glutamate => 4-Aminobutanoate. L-Glutamate <=> 4-Aminobutanoate + CO2 (R00261, EC 4.1.1.15). Catalysed by glutamate decarboxylase: H9L21_07685.
2) 4-Aminobutanoate <=> Succinate semialdehyde. Reaction R01648 or R10178. No gene is listed for this step.
3) Succinate semialdehyde => Succinate. Succinate semialdehyde + NAD+ + H2O <=> Succinate + NADH + H+ (R00713, EC 1.2.1.16). Catalysed by succinate-semialdehyde dehydrogenase / glutarate-semialdehyde dehydrogenase: H9L21_14920, H9L21_03090. Alternatively: Succinate semialdehyde + NADP+ + H2O <=> Succinate + NADPH + H+ (R00714, EC 1.2.1.16, 1.2.1.79). Catalysed by succinate-semialdehyde dehydrogenase / glutarate-semialdehyde dehydrogenase: H9L21_14920, H9L21_03090.

Further reactions:
L-Glutamate <=> Ammonia + 2-Oxoglutarate. L-Glutamate + NADP+ + H2O <=> 2-Oxoglutarate + Ammonia + NADPH + H+ (R00248, EC 1.4.1.13, 1.4.1.4). Catalysed by glutamate dehydrogenase (NADP+): gdhA (H9L21_11005); glutamate synthase (NADPH) large chain: gltB (H9L21_09190); glutamate synthase (NADPH) small chain: H9L21_09185.
L-Glutamine + 2-Oxoglutarate => L-Glutamate. 2 L-Glutamate + NADP+ <=> L-Glutamine + 2-Oxoglutarate + NADPH + H+ (R00114, EC 1.4.1.13). Catalysed by glutamate synthase (NADPH) large chain: gltB; glutamate synthase (NADPH) small chain: H9L21_09185.
L-Glutamate => L-Glutamine. ATP + L-Glutamate + Ammonia <=> ADP + Orthophosphate + L-Glutamine (R00253, EC 6.3.1.2). Catalysed by glutamine synthetase: glnT (H9L21_01685), H9L21_05525, glnA (H9L21_05675).
L-Glutamine => Ammonia + L-Glutamate. L-Glutamine + H2O <=> L-Glutamate + Ammonia (R00256, EC 3.5.1.2, 6.3.5.5). Catalysed by glutaminase: glsA (H9L21_07565), H9L21_11380; carbamoyl-phosphate synthase large subunit: carB (H9L21_07050); carbamoyl-phosphate synthase small subunit: carA (H9L21_07045).
L-Glutamine => Carbamoyl phosphate. 2 ATP + L-Glutamine + HCO3- + H2O <=> 2 ADP + Orthophosphate + L-Glutamate + Carbamoyl phosphate (R00575, EC 6.3.5.5). Catalysed by carbamoyl-phosphate synthase large subunit: carB; carbamoyl-phosphate synthase small subunit: carA.
L-Glutamine => D-Glucosamine 6-phosphate. L-Glutamine + D-Fructose 6-phosphate <=> L-Glutamate + D-Glucosamine 6-phosphate (R00768, EC 2.6.1.16). Catalysed by glutamine---fructose-6-phosphate transaminase (isomerizing): glmS (H9L21_02955).
L-Glutamine => 5-Phosphoribosylamine. 5-Phosphoribosylamine + Diphosphate + L-Glutamate <=> L-Glutamine + 5-Phospho-alpha-D-ribose 1-diphosphate + H2O (R01072, EC 2.4.2.14). Catalysed by amidophosphoribosyltransferase: H9L21_13440.
(S)-1-Pyrroline-5-carboxylate <=> L-Glutamate. (S)-1-Pyrroline-5-carboxylate + NAD+ + 2 H2O <=> L-Glutamate + NADH + H+ (R00707, EC 1.2.1.88). Catalysed by RHH-type transcriptional regulator, proline utilization regulon repressor / proline dehydrogenase / delta 1-pyrroline-5-carboxylate dehydrogenase: H9L21_11425.
(S)-1-Pyrroline-5-carboxylate <=> L-Glutamate. (S)-1-Pyrroline-5-carboxylate + NADP+ + 2 H2O <=> L-Glutamate + NADPH + H+ (R00708, EC 1.2.1.88). Catalysed by RHH-type transcriptional regulator, proline utilization regulon repressor / proline dehydrogenase / delta 1-pyrroline-5-carboxylate dehydrogenase: H9L21_11425.
L-Alanine <=> Pyruvate. L-Alanine + 2-Oxoglutarate <=> Pyruvate + L-Glutamate (R00258, EC 2.6.1.2). Catalysed by alanine-synthesizing transaminase: H9L21_06080.
Pyruvate => L-Alanine. L-Alanine + NAD+ + H2O <=> Pyruvate + Ammonia + NADH + H+ (R00396, EC 1.4.1.1). Catalysed by alanine dehydrogenase: ald (H9L21_11410).
L-Aspartate => Oxaloacetate. L-Aspartate + H2O + Oxygen <=> Oxaloacetate + Ammonia + Hydrogen peroxide (R00357, EC 1.4.3.16). Catalysed by L-aspartate oxidase: nadB (H9L21_10230).
L-Aspartate => Fumarate. L-Aspartate <=> Fumarate + Ammonia (R00490, EC 4.3.1.1). Catalysed by aspartate ammonia-lyase: H9L21_07220.
L-Aspartate => N6-(1,2-Dicarboxyethyl)-AMP. GTP + IMP + L-Aspartate <=> GDP + Orthophosphate + N6-(1,2-Dicarboxyethyl)-AMP (R01135, EC 6.3.4.4). Catalysed by adenylosuccinate synthase: H9L21_01140.
N6-(1,2-Dicarboxyethyl)-AMP => Fumarate. N6-(1,2-Dicarboxyethyl)-AMP <=> Fumarate + AMP (R01083, EC 4.3.2.2). Catalysed by adenylosuccinate lyase: H9L21_01185.
L-Aspartate => N-Carbamoyl-L-aspartate. Carbamoyl phosphate + L-Aspartate <=> Orthophosphate + N-Carbamoyl-L-aspartate (R01397, EC 2.1.3.2). Catalysed by aspartate carbamoyltransferase catalytic subunit: H9L21_07035.
L-Aspartate => N-(L-Arginino)succinate. ATP + L-Citrulline + L-Aspartate <=> AMP + Diphosphate + N-(L-Arginino)succinate (R01954, EC 6.3.4.5). Catalysed by argininosuccinate synthase: argG (H9L21_09905).
N-(L-Arginino)succinate => Fumarate. N-(L-Arginino)succinate <=> Fumarate + L-Arginine (R01086, EC 4.3.2.1). Catalysed by argininosuccinate lyase: argH (H9L21_09870).

Compounds on the reference map, across all species:
Ammonia; Pyruvate; L-Glutamate; 2-Oxoglutarate; Oxaloacetate; L-Alanine; Succinate; L-Aspartate; L-Glutamine; Fumarate; L-Asparagine; Citrate; Carbamoyl phosphate; Succinate semialdehyde; 4-Aminobutanoate; D-Glucosamine 6-phosphate; D-Aspartate; N-Carbamoyl-L-aspartate; 2-Oxoglutaramate; N-Acetyl-L-aspartate; 2-Oxosuccinamate; 5-Phosphoribosylamine; N-(L-Arginino)succinate; N6-(1,2-Dicarboxyethyl)-AMP; (S)-1-Pyrroline-5-carboxylate; N-Acetylaspartylglutamate; beta-Citryl-L-glutamate; N-Acetylaspartylglutamylglutamate

Related pathways:
Glycolysis / Gluconeogenesis; Citrate cycle (TCA cycle); Arginine biosynthesis; Purine metabolism; Pyrimidine metabolism; Glycine, serine and threonine metabolism; Monobactam biosynthesis; Lysine biosynthesis; Arginine and proline metabolism; Histidine metabolism; beta-Alanine metabolism; Cyanoamino acid metabolism; D-Amino acid metabolism; Glutathione metabolism; Amino sugar and nucleotide sugar metabolism; Pyruvate metabolism; Glyoxylate and dicarboxylate metabolism; Butanoate metabolism; C5-Branched dibasic acid metabolism; Nicotinate and nicotinamide metabolism; Pantothenate and CoA biosynthesis; Porphyrin metabolism; Nitrogen metabolism
